Tyrosine metabolism - Cutibacterium modestum
KEGG pathway prl00350
Organism: Cutibacterium modestum (Prokaryotes > Bacteria > Actinomycetota > Cutibacterium)
Genes are placed on KEGG's reference pathway by orthology. The organism may not use every step.
Class: Metabolism > Amino acid metabolism

Reactions
L-Tyrosine <=> 3-(4-Hydroxyphenyl)pyruvate. L-Tyrosine + 2-Oxoglutarate <=> 3-(4-Hydroxyphenyl)pyruvate + L-Glutamate (R00734, EC 2.6.1.9). Catalysed by histidinol-phosphate aminotransferase: BCB70_02355, BCB70_06480.
Tyramine => 4-Hydroxyphenylacetaldehyde. Tyramine + H2O + Oxygen <=> 4-Hydroxyphenylacetaldehyde + Ammonia + Hydrogen peroxide (R02382, EC 1.4.3.4). Catalysed by monoamine oxidase: BCB70_05330.
Maleylpyruvate <=> 3-Fumarylpyruvate (R03868, EC 5.2.1.4). Catalysed by maleylpyruvate isomerase: BCB70_00630.
Dopamine => 3,4-Dihydroxyphenylacetaldehyde. Dopamine + H2O + Oxygen <=> 3,4-Dihydroxyphenylacetaldehyde + Ammonia + Hydrogen peroxide (R04300, EC 1.4.3.4). Catalysed by monoamine oxidase: BCB70_05330.
3-Methoxytyramine => 3-Methoxy-4-hydroxyphenylacetaldehyde. 3-Methoxytyramine + H2O + Oxygen <=> 3-Methoxy-4-hydroxyphenylacetaldehyde + Hydrogen peroxide + Ammonia (R04890, EC 1.4.3.4). Catalysed by monoamine oxidase: BCB70_05330.
L-Noradrenaline => 3,4-Dihydroxymandelaldehyde. L-Noradrenaline + H2O + Oxygen <=> 3,4-Dihydroxymandelaldehyde + Ammonia + Hydrogen peroxide (R02532, EC 1.4.3.4). Catalysed by monoamine oxidase: BCB70_05330.
L-Normetanephrine => 3-Methoxy-4-hydroxyphenylglycolaldehyde. L-Normetanephrine + H2O + Oxygen <=> 3-Methoxy-4-hydroxyphenylglycolaldehyde + Ammonia + Hydrogen peroxide (R04893, EC 1.4.3.4). Catalysed by monoamine oxidase: BCB70_05330.
L-Adrenaline => 3,4-Dihydroxymandelaldehyde. L-Adrenaline + H2O + Oxygen <=> 3,4-Dihydroxymandelaldehyde + Methylamine + Hydrogen peroxide (R02919, EC 1.4.3.4). Catalysed by monoamine oxidase: BCB70_05330.
L-Metanephrine => 3-Methoxy-4-hydroxyphenylglycolaldehyde. L-Metanephrine + H2O + Oxygen <=> 3-Methoxy-4-hydroxyphenylglycolaldehyde + Hydrogen peroxide + Methylamine (R04894, EC 1.4.3.4). Catalysed by monoamine oxidase: BCB70_05330.
